# RNA processing > RNA modification > pseudouridylation > RsuA-type rRNA pseudouridine synthase

Organism: Ostreococcus lucimarinus
Source: MapMan bin assignment (Mercator4 X4, Ensembl Plants 39)

Genes assigned to this bin (4):
- OSTLU_10376 (predicted protein)
- OSTLU_10314 (hypothetical protein)
- OSTLU_89465 (predicted protein)
- OSTLU_6806 (predicted protein)

Identifier: 16.7.2.5
Parent bin: RNA processing > RNA modification > pseudouridylation
